Protein translocation > endoplasmic reticulum > co-translational insertion system > accessory component TPR7
Brassica rapa, MapMan bin assignment (PLAZA 5.0)

Identifier: 23.3.1.6
Parent bin: Protein translocation > endoplasmic reticulum > co-translational insertion system

Genes assigned to this bin (4):
- BraA02t05632Z
- BraA02t05633Z
- BraA03t10363Z
- BraA10t43953Z
